Organism: Fragaria vesca
Source: MapMan bin assignment (PLAZA 5.0)

Genes assigned to this bin (2):
- FvH4_4g17660
- FvH4_6g06170

MapMan bin: Cell cycle organisation > cell cycle control > regulation > MuvB/DREAM regulatory complexes > component ALY
Identifier: 13.1.2.1.1
Parent bin: Cell cycle organisation > cell cycle control > regulation > MuvB/DREAM regulatory complexes
